Iron-sulfur cluster biosynthesis in Pollutimonas thiosulfatoxidans

Class: Cofactor biosynthesis. Proteins placed by automatic annotation (unreviewed entries).

Member: cysteine desulfurase (EC 2.8.1.7). Genes: iscS (CKA81_04090, A0A410G9X7)
  (sulfur carrier)-H + L-cysteine = (sulfur carrier)-SH + L-alanine [RHEA:43892]
